L-methionine biosynthesis via de novo pathway in Aequoribacter fuscus

Class: Amino-acid biosynthesis. Proteins placed by automatic annotation (unreviewed entries).

Sub-pathway: L-homoserine from L-aspartate
Step 1 of 3: aspartate kinase (EC 2.7.2.4). Genes: IMCC3088_525 (F3KZT2)
  L-aspartate + ATP = 4-phospho-L-aspartate + ADP [RHEA:23776]
Step 2 of 3: aspartate-semialdehyde dehydrogenase (EC 1.2.1.11). Genes: asd (IMCC3088_1189, F3L1B3)
  L-aspartate 4-semialdehyde + phosphate + NADP(+) = 4-phospho-L-aspartate + NADPH + H(+) [RHEA:24284]
Step 3 of 3: homoserine dehydrogenase (EC 1.1.1.3). Genes: IMCC3088_358 (F3KZG6)
  L-homoserine + NAD(+) = L-aspartate 4-semialdehyde + NADH + H(+) [RHEA:15757]

Sub-pathway: O-succinyl-L-homoserine from L-homoserine
Step 1 of 1: homoserine O-succinyltransferase (EC 2.3.1.46). Genes: metXS (IMCC3088_2177, F3L3I5)
  L-homoserine + succinyl-CoA = O-succinyl-L-homoserine + CoA [RHEA:22008]

Sub-pathway: L-homocysteine from O-succinyl-L-homoserine
Step 1 of 1. Genes: metZ (IMCC3088_1178, F3L1A2)
  O-succinyl-L-homoserine + hydrogen sulfide = L-homocysteine + succinate [RHEA:27826]

Sub-pathway: L-methionine from L-homocysteine (MetH route)
Step 1 of 1: methionine synthase (EC 2.1.1.13). Genes: IMCC3088_1135 (F3L143)
  (6S)-5-methyl-5,6,7,8-tetrahydrofolate + L-homocysteine = (6S)-5,6,7,8-tetrahydrofolate + L-methionine [RHEA:11172]
